MapMan bin: RNA biosynthesis > RNA polymerase II-dependent transcription > transcription co-activation > MEDIATOR complex > other components > component MED26
Species: Setaria viridis
Database: MapMan bin assignment (PLAZA 5.0)
Identifier: 15.3.4.4.5.2
Parent bin: RNA biosynthesis > RNA polymerase II-dependent transcription > transcription co-activation > MEDIATOR complex > other components

Genes assigned to this bin (3):
- LOC117849848 (probable mediator of RNA polymerase II transcription subunit 26b)
- LOC117845715 (probable mediator of RNA polymerase II transcription subunit 26b)
- LOC117840185 (probable mediator of RNA polymerase II transcription subunit 26b)
